Seita.5G002400 targets
Setaria italica, PlantRegMap

Method: promoter scan with the factor's binding motif, no further support

Genes with the motif in their promoter (898):
Seita.2G147700, Seita.2G147500, Seita.7G153300, Seita.4G291300, Seita.1G124000, Seita.4G097100, Seita.5G050700, Seita.9G115300, Seita.9G406400, Seita.7G094700, Seita.3G292500, Seita.9G312600, Seita.5G389700, Seita.2G319900, Seita.3G338800, Seita.1G143000, Seita.5G185300, Seita.4G194100, Seita.2G111700, Seita.2G102500, Seita.4G006200, Seita.8G135600, Seita.8G095800, Seita.1G232200, Seita.9G061700,
Seita.5G207900, Seita.3G020300, Seita.4G091100, Seita.1G161200, Seita.4G042300, Seita.2G146300, Seita.2G238500, Seita.3G272100, Seita.9G154600, Seita.2G016200, Seita.2G166200, Seita.9G015500, Seita.1G134200, Seita.1G287400, Seita.J004400, Seita.3G122000, Seita.5G049000, Seita.3G071900, Seita.4G149300, Seita.7G234600, Seita.8G213700, Seita.3G367500, Seita.9G479000, Seita.3G108900, Seita.3G192300,
Seita.1G096500, Seita.6G196300, Seita.9G570700, Seita.5G183500, Seita.9G212700, Seita.2G088500, Seita.7G249900, Seita.9G552200, Seita.2G350300, Seita.9G432300, Seita.6G230100, Seita.7G300300, Seita.1G026300, Seita.6G199400, Seita.2G409200, Seita.8G050500, Seita.1G303300, Seita.3G274700, Seita.2G142300, Seita.2G093500, Seita.3G058500, Seita.9G151500, Seita.6G194200, Seita.6G060900, Seita.5G217400,
Seita.9G284900, Seita.4G002100, Seita.9G267700, Seita.7G032600, Seita.9G049400, Seita.7G276200, Seita.7G292800, Seita.9G556700, Seita.7G033800, Seita.6G193500, Seita.3G127500, Seita.9G011300, Seita.7G268100, Seita.8G109800, Seita.1G161800, Seita.8G042600, Seita.7G166900, Seita.9G298700, Seita.8G126000, Seita.2G060200, Seita.3G110200, Seita.6G085800, Seita.2G257800, Seita.9G546300, Seita.2G253000,
Seita.6G003200, Seita.3G032100, Seita.1G246600, Seita.1G086800, Seita.9G115700, Seita.2G182200, Seita.1G188900, Seita.3G125000, Seita.5G134100, Seita.3G099400, Seita.5G432300, Seita.1G291500, Seita.9G461700, Seita.1G220100, Seita.8G120400, Seita.9G406300, Seita.3G230100, Seita.4G234700, Seita.2G215000, Seita.9G167900, Seita.4G167900, Seita.9G176600, Seita.5G255600, Seita.3G290000, Seita.9G294600,
Seita.7G212000, Seita.5G203300, Seita.8G067000, Seita.7G058400, Seita.4G292200, Seita.4G108400, Seita.6G092700, Seita.J002000, Seita.3G172200, Seita.3G402600, Seita.4G203800, Seita.2G095500, Seita.4G046500, Seita.2G047300, Seita.7G174300, Seita.6G117700, Seita.5G144600, Seita.8G148900, Seita.1G026100, Seita.9G318700, Seita.6G056300, Seita.7G102600, Seita.9G482400, Seita.8G134400, Seita.5G368600,
Seita.8G029300, Seita.7G258200, Seita.6G175300, Seita.9G056700, Seita.3G107500, Seita.9G269100, Seita.2G158300, Seita.9G069800, Seita.6G103300, Seita.9G217900, Seita.6G036300, Seita.9G292600, Seita.9G381600, Seita.5G154400, Seita.7G236700, Seita.9G035200, Seita.2G131600, Seita.9G110600, Seita.5G321700, Seita.5G079700, Seita.1G300000, Seita.1G150600, Seita.1G319300, Seita.7G120300, Seita.8G195500,
Seita.3G134400, Seita.7G032900, Seita.9G270800, Seita.1G137000, Seita.8G132000, Seita.9G515300, Seita.5G028000, Seita.8G241800, Seita.3G127700, Seita.7G129200, Seita.3G324200, Seita.5G108900, Seita.5G156800, Seita.9G569500, Seita.1G080400, Seita.1G028900, Seita.5G022600, Seita.3G104600, Seita.7G325000, Seita.6G073500, Seita.9G282400, Seita.7G206500, Seita.5G168600, Seita.8G205400, Seita.5G365700,
Seita.9G307900, Seita.7G129800, Seita.9G551000, Seita.2G382000, Seita.7G032200, Seita.5G270200, Seita.5G414200, Seita.J007000, Seita.3G292600, Seita.6G242700, Seita.3G242000, Seita.4G147100, Seita.8G134700, Seita.1G177500, Seita.9G494400, Seita.5G430700, Seita.1G186900, Seita.2G010600, Seita.9G238900, Seita.3G260100, Seita.8G244200, Seita.6G033600, Seita.3G256100, Seita.1G107900, Seita.9G554700,
Seita.8G086400, Seita.7G001900, Seita.1G046900, Seita.9G355200, Seita.8G240200, Seita.2G081200, Seita.1G214200, Seita.6G238500, Seita.2G190100, Seita.1G344100, Seita.2G030400, Seita.7G175700, Seita.7G286500, Seita.9G495800, Seita.5G025100, Seita.4G125400, Seita.9G482000, Seita.2G312900, Seita.6G055300, Seita.3G319800, Seita.6G066100, Seita.6G057600, Seita.5G053300, Seita.6G116800, Seita.5G063700,
Seita.3G061100, Seita.7G073700, Seita.4G258800, Seita.5G086200, Seita.2G336700, Seita.2G125500, Seita.8G237700, Seita.2G295800, Seita.8G193300, Seita.5G085600, Seita.9G083700, Seita.9G129800, Seita.8G010700, Seita.5G276400, Seita.8G087400, Seita.3G076700, Seita.2G292100, Seita.9G457500, Seita.7G082200, Seita.8G097900, Seita.2G299600, Seita.4G002200, Seita.8G223000, Seita.5G460500, Seita.1G172400,
Seita.2G116200, Seita.9G482900, Seita.9G303400, Seita.7G087400, Seita.2G349600, Seita.8G206300, Seita.4G041300, Seita.5G443200, Seita.4G115400, Seita.4G033600, Seita.8G039800, Seita.3G124300, Seita.5G195200, Seita.6G173100, Seita.5G093400, Seita.2G050100, Seita.8G149600, Seita.1G184900, Seita.7G016400, Seita.9G283500, Seita.7G117100, Seita.1G333000, Seita.2G185400, Seita.8G139800, Seita.2G309200,
Seita.9G064100, Seita.5G438800, Seita.7G277100, Seita.1G153200, Seita.7G135500, Seita.8G078800, Seita.9G558200, Seita.1G045900, Seita.3G051700, Seita.4G013100, Seita.1G240000, Seita.5G091700, Seita.6G254900, Seita.3G346600, Seita.9G181000, Seita.9G068900, Seita.1G291700, Seita.5G215100, Seita.1G345000, Seita.3G374800, Seita.9G113300, Seita.7G038700, Seita.8G087300, Seita.1G065700, Seita.6G137200,
Seita.3G244600, Seita.7G006100, Seita.7G088500, Seita.6G020100, Seita.6G165400, Seita.5G385200, Seita.7G284600, Seita.3G302400, Seita.7G002200, Seita.2G004900, Seita.1G155500, Seita.3G170200, Seita.9G379900, Seita.7G011500, Seita.8G214900, Seita.5G391500, Seita.8G124000, Seita.4G023200, Seita.4G025700, Seita.8G220800, Seita.4G230600, Seita.7G280600, Seita.2G222800, Seita.1G225700, Seita.7G229100,
Seita.1G344200, Seita.2G117300, Seita.4G254800, Seita.5G457600, Seita.4G277400, Seita.2G212000, Seita.6G254600, Seita.5G464600, Seita.1G379700, Seita.1G328900, Seita.3G391300, Seita.2G248900, Seita.7G316300, Seita.9G288700, Seita.5G074300, Seita.7G262600, Seita.4G106700, Seita.6G057100, Seita.1G064100, Seita.9G046700, Seita.5G321800, Seita.4G249100, Seita.2G159200, Seita.9G207400, Seita.2G261100,
Seita.8G048800, Seita.1G273800, Seita.1G186500, Seita.5G070700, Seita.2G367000, Seita.2G227200, Seita.2G341200, Seita.8G205100, Seita.8G120600, Seita.5G037100, Seita.7G051300, Seita.7G104800, Seita.3G320100, Seita.2G198100, Seita.7G019200, Seita.3G207200, Seita.2G157800, Seita.9G084100, Seita.2G038200, Seita.7G063900, Seita.5G162800, Seita.9G000400, Seita.5G060100, Seita.4G149100, Seita.5G243700,
Seita.8G180100, Seita.8G033500, Seita.9G563100, Seita.4G161200, Seita.1G341100, Seita.8G085400, Seita.3G059300, Seita.5G433500, Seita.1G038400, Seita.8G203500, Seita.9G200400, Seita.2G163100, Seita.9G311600, Seita.8G018800, Seita.8G187900, Seita.9G418100, Seita.2G264500, Seita.2G315500, Seita.2G172700, Seita.7G138600, Seita.9G043300, Seita.2G000500, Seita.1G295400, Seita.3G290900, Seita.9G464600,
Seita.4G054600, Seita.5G260600, Seita.9G545300, Seita.1G349400, Seita.5G195300, Seita.J013800, Seita.9G059300, Seita.8G070200, Seita.2G184700, Seita.9G002700, Seita.8G044300, Seita.2G399300, Seita.4G078800, Seita.5G233600, Seita.5G133800, Seita.1G250300, Seita.3G085600, Seita.2G313600, Seita.6G162500, Seita.1G046500, Seita.4G068900, Seita.9G128600, Seita.1G036500, Seita.2G429900, Seita.1G271400,
Seita.1G211500, Seita.6G224000, Seita.9G548700, Seita.9G052800, Seita.5G057400, Seita.4G080100, Seita.9G458300, Seita.6G047000, Seita.6G078400, Seita.5G218300, Seita.2G178100, Seita.1G182400, Seita.6G158200, Seita.1G054700, Seita.3G283700, Seita.7G179300, Seita.7G064600, Seita.3G064200, Seita.7G024900, Seita.9G182000, Seita.5G174700, Seita.9G246500, Seita.9G528700, Seita.1G101300, Seita.5G264800,
Seita.5G328000, Seita.1G305800, Seita.5G162300, Seita.2G093000, Seita.9G510000, Seita.5G232900, Seita.5G125800, Seita.1G044400, Seita.9G263600, Seita.5G237200, Seita.5G173000, Seita.2G088300, Seita.3G022900, Seita.1G169800, Seita.1G225600, Seita.7G063100, Seita.9G322300, Seita.6G079200, Seita.1G175200, Seita.9G218600, Seita.1G011200, Seita.8G056700, Seita.7G067400, Seita.9G160200, Seita.9G248400,
Seita.1G358100, Seita.9G335800, Seita.4G040400, Seita.6G019300, Seita.4G163600, Seita.9G322800, Seita.9G393200, Seita.2G193400, Seita.3G189800, Seita.9G279500, Seita.7G228000, Seita.8G244100, Seita.3G100400, Seita.5G098800, Seita.9G548000, Seita.4G291200, Seita.4G139400, Seita.1G161700, Seita.3G266600, Seita.1G229500, Seita.1G056200, Seita.2G269300, Seita.5G406400, Seita.5G461500, Seita.9G538000,
Seita.6G021700, Seita.J025400, Seita.6G246700, Seita.3G348200, Seita.7G068100, Seita.8G180900, Seita.8G192200, Seita.2G254400, Seita.4G001500, Seita.8G240700, Seita.7G205800, Seita.2G042700, Seita.9G148500, Seita.6G080400, Seita.1G084400, Seita.9G213200, Seita.8G081400, Seita.1G305700, Seita.1G005700, Seita.8G107700, Seita.7G152800, Seita.7G091900, Seita.9G284800, Seita.8G141700, Seita.9G491900,
Seita.4G250600, Seita.7G182000, Seita.9G277200, Seita.9G554900, Seita.3G405000, Seita.5G065400, Seita.1G022200, Seita.5G271900, Seita.1G046400, Seita.2G396100, Seita.6G015800, Seita.1G139500, Seita.7G115800, Seita.7G217400, Seita.8G189500, Seita.2G201000, Seita.3G166000, Seita.8G097100, Seita.5G109700, Seita.2G080100, Seita.9G135000, Seita.9G028800, Seita.9G340600, Seita.7G006600, Seita.5G149700,
Seita.7G090000, Seita.4G201700, Seita.9G511300, Seita.3G375800, Seita.3G248900, Seita.4G246900, Seita.5G248500, Seita.3G087900, Seita.2G058700, Seita.3G121300, Seita.9G057100, Seita.4G270500, Seita.5G191600, Seita.7G019800, Seita.2G109900, Seita.J012200, Seita.9G425500, Seita.4G012800, Seita.5G137400, Seita.2G144000, Seita.7G007800, Seita.4G000100, Seita.8G151600, Seita.8G176700, Seita.5G187600,
Seita.3G126000, Seita.6G126700, Seita.4G239800, Seita.2G233200, Seita.2G348100, Seita.2G007900, Seita.5G386700, Seita.5G110300, Seita.2G104000, Seita.7G286800, Seita.9G341700, Seita.3G088500, Seita.4G154300, Seita.8G187600, Seita.6G212700, Seita.3G058100, Seita.1G116600, Seita.4G097300, Seita.9G490000, Seita.2G308300, Seita.6G167000, Seita.9G061500, Seita.1G051200, Seita.5G106000, Seita.2G037000,
Seita.3G347200, Seita.6G213500, Seita.8G143500, Seita.3G368900, Seita.5G239800, Seita.6G051100, Seita.7G131700, Seita.7G174600, Seita.3G386800, Seita.2G297300, Seita.1G362500, Seita.1G251300, Seita.1G130700, Seita.3G088800, Seita.5G033600, Seita.3G336000, Seita.3G349500, Seita.7G265200, Seita.9G107000, Seita.7G290400, Seita.3G041300, Seita.8G099000, Seita.5G260500, Seita.9G157900, Seita.1G377000,
Seita.9G448300, Seita.9G284200, Seita.5G135800, Seita.7G024500, Seita.5G319400, Seita.1G215100, Seita.3G181800, Seita.8G127900, Seita.7G101200, Seita.8G227600, Seita.1G133800, Seita.6G103500, Seita.4G084600, Seita.9G425700, Seita.7G174900, Seita.1G377900, Seita.2G325000, Seita.9G227000, Seita.9G286800, Seita.3G362600, Seita.4G029300, Seita.2G313700, Seita.9G135100, Seita.9G029400, Seita.8G028800,
Seita.9G267900, Seita.7G041100, Seita.5G223800, Seita.3G068400, Seita.9G320700, Seita.8G132900, Seita.9G205200, Seita.2G252600, Seita.2G431800, Seita.3G190300, Seita.1G269700, Seita.1G148300, Seita.2G103200, Seita.9G422800, Seita.9G406500, Seita.4G009300, Seita.9G224500, Seita.7G186600, Seita.3G249700, Seita.4G274300, Seita.1G094200, Seita.2G105400, Seita.2G070800, Seita.3G221800, Seita.3G186400,
Seita.4G226800, Seita.8G065000, Seita.2G113000, Seita.2G394600, Seita.9G382900, Seita.9G038600, Seita.4G208500, Seita.5G212100, Seita.1G244900, Seita.5G169600, Seita.3G316700, Seita.2G256100, Seita.1G163600, Seita.7G103200, Seita.2G057200, Seita.9G388200, Seita.6G230700, Seita.3G172100, Seita.9G028100, Seita.4G274700, Seita.5G238300, Seita.5G360100, Seita.9G336100, Seita.1G354200, Seita.8G153700,
Seita.5G335300, Seita.9G028900, Seita.9G105200, Seita.5G194100, Seita.8G166600, Seita.2G245300, Seita.1G113500, Seita.5G054200, Seita.5G348300, Seita.7G228800, Seita.9G030600, Seita.6G138200, Seita.3G299700, Seita.6G192600, Seita.1G235800, Seita.2G105500, Seita.5G375700, Seita.9G518800, Seita.6G015600, Seita.2G266900, Seita.2G321000, Seita.7G123100, Seita.7G032100, Seita.3G307100, Seita.1G065100,
Seita.3G136100, Seita.9G038400, Seita.3G186500, Seita.6G004100, Seita.2G434700, Seita.5G358600, Seita.7G202000, Seita.5G428700, Seita.7G128900, Seita.4G292000, Seita.3G257900, Seita.5G065100, Seita.9G339000, Seita.7G335400, Seita.3G032600, Seita.6G226100, Seita.9G139500, Seita.7G261500, Seita.4G255700, Seita.5G423700, Seita.1G370300, Seita.2G084300, Seita.7G040300, Seita.1G019200, Seita.9G579500,
Seita.3G382700, Seita.4G254900, Seita.3G109800, Seita.4G008700, Seita.4G167600, Seita.7G065800, Seita.3G310200, Seita.6G240900, Seita.8G101400, Seita.9G203300, Seita.4G073600, Seita.9G474200, Seita.9G155400, Seita.2G166000, Seita.9G327800, Seita.3G180600, Seita.9G195400, Seita.2G399200, Seita.2G124000, Seita.9G298800, Seita.2G101000, Seita.8G244900, Seita.6G081400, Seita.1G173900, Seita.8G217300,
Seita.1G311200, Seita.4G004000, Seita.2G212400, Seita.3G037000, Seita.4G202100, Seita.8G069900, Seita.2G264800, Seita.7G185500, Seita.9G461000, Seita.4G022600, Seita.5G158900, Seita.2G215100, Seita.3G198700, Seita.6G041500, Seita.8G135000, Seita.8G146700, Seita.2G086900, Seita.8G248700, Seita.1G142100, Seita.4G187000, Seita.1G325700, Seita.3G266400, Seita.5G427900, Seita.6G088200, Seita.9G029300,
Seita.2G356600, Seita.4G238900, Seita.8G235000, Seita.2G403800, Seita.7G194800, Seita.5G237800, Seita.3G383600, Seita.5G380800, Seita.1G280800, Seita.9G035600, Seita.3G105400, Seita.8G202900, Seita.6G203800, Seita.5G469900, Seita.9G049100, Seita.1G323900, Seita.2G288500, Seita.5G158000, Seita.5G202500, Seita.8G004500, Seita.9G106400, Seita.9G064300, Seita.9G040700, Seita.2G277200, Seita.3G256700,
Seita.6G011400, Seita.9G172000, Seita.9G350700, Seita.6G006100, Seita.5G049700, Seita.9G529200, Seita.6G184000, Seita.9G566300, Seita.8G146100, Seita.1G015900, Seita.4G101200, Seita.2G113800, Seita.9G571400, Seita.2G211900, Seita.6G178400, Seita.9G107300, Seita.2G106000, Seita.3G223300, Seita.7G013400, Seita.8G244300, Seita.9G262100, Seita.6G036600, Seita.9G564800, Seita.1G007500, Seita.1G317000,
Seita.2G125600, Seita.3G152400, Seita.2G384000, Seita.7G304000, Seita.9G364200, Seita.2G048800, Seita.1G070000, Seita.6G062500, Seita.3G001000, Seita.6G164500, Seita.2G307500, Seita.3G315000, Seita.4G129100, Seita.6G117200, Seita.9G240800, Seita.7G118800, Seita.6G186000, Seita.5G215700, Seita.9G036700, Seita.9G266700, Seita.7G011200, Seita.5G216700, Seita.5G458300
